NAD de novo biosynthesis I (from aspartate)

Organism: Carica papaya
Source: PapayaCyc enzyme list, placed on PMN pathways by enzyme name (computationally predicted pathway/genome database)

Identifier: PYRIDNUCSYN-PWY
Synonyms: nicotinamide adenine dinucleotide biosynthesis
Pathway class: NAD Biosynthesis
Evidence in the reference record: experimental

Summary (from the reference record of this pathway):
General background Nicotinamide adenine dinucleotide (NAD) and its phosphorylated derivative, nicotinamide adenine dinucleotide phosphate (NADP) are two of the most important coenzymes in redox reactions in the cell. Generally, NAD is involved in catabolic reactions, while NADP is involved in anabolic reactions. Because of the positive charge on the nitrogen atom in the nicotinamide ring, the oxidized forms of these compounds are often depicted as NAD+ and NADP+, respectively. Most oxidation reactions in cells are accomplished by the removal of hydrogen atoms. In reactions where NAD or NADP participate, two hydrogen atoms are typically removed from the substrate. During the reduction of NAD+ (or NADP+) the molecule acquires two electrons and one proton, while the second proton is released into the medium. Thus a typical reaction involving NAD is in the form: NAD+ + 2H -> NADH + H+ Additional roles for NAD in the cell have been suggested, including involvement in transcriptional regulation, longevity, and age-associated diseases. In yeast, it has been shown that NAD affects longevity and transcriptional silencing through the regulation of the Sir2p family of NAD-dependent deacetylases [PMID 12648681, 14724176]. NAD is synthesized via two major pathway families in both prokaryotic and eukaryotic systems; the de novo pathway, and the salvage pathway. About this pathway As a general rule, most prokaryotes utilize the aspartate de novo pathway, in which the nicotinate moiety of NAD is synthesized from aspartate [PMID 11153263], while in eukaryotes, the de novo pathway starts with tryptophan [PMID 12062417] (NAD de novo biosynthesis II (from tryptophan)). The first attempt to elucidate a procaryotic pathway to NAD was reported by Ortega and Brown in 1960 [PMID 13731310]. They implicated (incorrectly) glycerol and a dicarboxylic acid as precursors in the synthesis of the pyridine ring of NAD in E. coli. Subsequent work by Chandler et al. [PMID 4321550] established that L-aspartate is the dicarboxylic acid precursor. Suzuki et al., in 1973, established that the three carbon precursor is dihydroxyacetone phosphate (DHAP) and not glycerol [PMID 4351074]. In addition, Andreoli et al demonstrated that quinolinate was a key intermediate in this pathway [PMID 14013029]. Eventually it became clear that quinolinate is indeed a precursor, not only in this pathway, but in all known NAD biosynthetic pathways. In plants: In plants current evidence strongly supports the NAD biosynthetic route from L-aspartate. However, the finding of gene homologs encoding enzymes of the early steps in the kynurenine pathway (NAD de novo biosynthesis II (from tryptophan) in the genome sequence of rice (Oryza sativa) does not rule out this pathway in monocotyledones and remains to be further investigated [PMID 16698895] [PMID 14977569]. The genome of the dicotyledonous plant Arabidopsis thaliana contains homologs to all genes that encode enzymatic steps in the corresponding bacterial pathway (this pathway). Many of those homologous sequences are found in cDNA databases [PMID 14593172] which indicates their transcription and functional role as protein encoding genes. The first reaction is the conversion of L-aspartate to iminoaspartate catalyzed by the L-aspartate oxidase (AO). This enzyme has been partially purified from cotton [PMID 6338879]. The cDNA has also been isolated from Arabidopsis thaliana and its molecular function confirmed through functional complementation of L-aspartate oxidase deficient E. coli mutants (nadB-) [PMID 16698895]. It should be pointed out that the catalyzed reaction differs from the enzyme of the same name, assigned to EC 1.4.3.16, which deaminates L-aspartate forming oxaloacetate and NH3. Comparable to the L-aspartate oxidase of Arabidopsis thaliana the quinolinate synthase (QS) of this plant has been identified using a genomic approach. It could be demonstrated that the recombinant protein complemented quinolinate synthase deficient E. coli mutants (nadA-) as well as the embryo-lethal phenotype of the homozygous allele in Arabidopsis [PMID 16698895]. The third reaction in the early steps of NAD biosynthesis from L-aspartate is catalyzed by quinolinate phosphoribosyltransferase (QPRtase) which has been isolated and characterized from different plants [PMID 4422841] [PMID 11198422] [PMID 16698895]. The enzyme catalyzes the formation of nicotinate mononucleotide (NaMN) the first intermediate that is also a component of the NAD recycling cycle [PMID 16714307]. The activity of the last two enzymes of the pathway, nicotinic-acid mononucleotide adenylyltransferase (NaMN-AT) and NAD synthase (NAD-S) has been determined in tobacco. For Arabidopsis thaliana those enzymes have been shown to exist as homologs in the genome, each of them encoded by a single gene [PMID 16698895] [PMID 14977569] but their biochemical function remains to be confirmed.

Reaction steps:
1. L-aspartate + dioxygen => H+ + 2-iminosuccinate + hydrogen peroxide (EC 1.4.3.16; L-ASPARTATE-OXID-RXN)
   enzyme: L-aspartate oxidase, encoded by EVM.TU.SUPERCONTIG_39.79
2. 2-iminosuccinate + glycerone phosphate => quinolinate + 2 H2O + phosphate (EC 2.5.1.72; QUINOLINATE-SYNTHA-RXN)
   enzyme: quinolinate synthase, encoded by EVM.TU.SUPERCONTIG_159.10
3. 5-phospho-α-D-ribose 1-diphosphate + quinolinate + 2 H+ => β-nicotinate D-ribonucleotide + diphosphate + CO2 (EC 2.4.2.19; QUINOPRIBOTRANS-RXN)
   enzyme: quinolinate phosphoribosyltransferase (decarboxylating), encoded by EVM.TU.SUPERCONTIG_65.129
4. β-nicotinate D-ribonucleotide + ATP + H+ => nicotinate adenine dinucleotide + diphosphate (EC 2.7.7.18; NICONUCADENYLYLTRAN-RXN)
   enzyme: nicotinate-mononucleotide adenylyltransferase, encoded by EVM.TU.SUPERCONTIG_26.30
5. ammonium + ATP + nicotinate adenine dinucleotide => H+ + AMP + diphosphate + NAD+ (EC 6.3.1.5; NAD-SYNTH-NH3-RXN)
   no enzyme is linked to this step in the database
6. ATP + nicotinate adenine dinucleotide + L-glutamine + H2O => H+ + L-glutamate + AMP + diphosphate + NAD+ (EC 6.3.5.1; NAD-SYNTH-GLN-RXN)
   enzyme: NAD+ synthetase, glutamine dependent, encoded by EVM.TU.SUPERCONTIG_15.11
   follows step 4

Genes (5): EVM.TU.SUPERCONTIG_39.79, EVM.TU.SUPERCONTIG_159.10, EVM.TU.SUPERCONTIG_65.129, EVM.TU.SUPERCONTIG_26.30, EVM.TU.SUPERCONTIG_15.11
